Pathway: Polyketide sugar unit biosynthesis - Thermodesulfomicrobium sp. WS
KEGG pathway thew00523
Organism: Thermodesulfomicrobium sp. WS (Prokaryotes > Bacteria > Thermodesulfobacteriota > Thermodesulfomicrobium)
Genes are placed on KEGG's reference pathway by orthology. The organism may not use every step.
Class: Metabolism > Metabolism of terpenoids and polyketides

dTDP-L-Rha biosynthesis, Glc-1P => dTDP-L-Rha (module M00793, complete in this genome):
1) D-Glucose 1-phosphate => dTDP-glucose. dTTP + D-Glucose 1-phosphate <=> Diphosphate + dTDP-glucose (R02328, EC 2.7.7.24). Catalysed by glucose-1-phosphate thymidylyltransferase: rmlA (TDMWS_05920).
2) dTDP-glucose => dTDP-4-oxo-6-deoxy-D-glucose. dTDP-glucose <=> dTDP-4-oxo-6-deoxy-D-glucose + H2O (R06513, EC 4.2.1.46). Catalysed by dTDP-glucose 4,6-dehydratase: rfbB (TDMWS_08180).
3) dTDP-4-oxo-6-deoxy-D-glucose <=> dTDP-4-dehydro-beta-L-rhamnose (R06514, EC 5.1.3.13). Catalysed by dTDP-4-dehydrorhamnose 3,5-epimerase: rfbC (TDMWS_17410).
4) dTDP-4-dehydro-beta-L-rhamnose => dTDP-L-rhamnose. dTDP-L-rhamnose + NADP+ <=> dTDP-4-dehydro-beta-L-rhamnose + NADPH + H+ (R02777, EC 1.1.1.133). Catalysed by dTDP-4-dehydrorhamnose reductase: rfbD (TDMWS_08170).

Modules complete in this genome:
  dTDP-L-Rha biosynthesis, Glc-1P => dTDP-L-Rha (M00793)
